Pathway: Sulfur relay system - Alloalcanivorax dieselolei
KEGG pathway adi04122
Organism: Alloalcanivorax dieselolei (Prokaryotes > Bacteria > other Gammaproteobacteria > Alloalcanivorax)
Genes are placed on KEGG's reference pathway by orthology. The organism may not use every step.
Class: Genetic Information Processing > Folding, sorting and degradation

[Interactions and regulation (reference wiring, genes placed by orthology)]
  iscS activates glpE.
  iscS activates B5T_00620 [tusA]/B5T_02827 [tusA]/B5T_03219 [tusA].
  B5T_00620 [tusA]/B5T_02827 [tusA]/B5T_03219 [tusA] activates B5T_02002 [tusD].
  iscS activates moeB.

[Genes]
  iscS (B5T_01181): Aminotransferase, class V superfamily [K04487; EC 2.8.1.7]
  glpE (B5T_00765): Rhodanese-like domain protein [K01011; EC 2.8.1.1, 2.8.1.2]
  B5T_00620: SirA-like protein [K04085; EC 2.8.1.-]
  B5T_02827: Sulfurtransferase tusA-like protein [K04085; EC 2.8.1.-]
  B5T_03219: Protein containing SirA-like domain [K04085; EC 2.8.1.-]
  B5T_02002: hypothetical protein involved in intracellular sulfur reduction [K07235; EC 2.8.1.-]
  trmU (B5T_00619): tRNA methyl transferase-like protein [K00566; EC 2.8.1.13]
  trmU (B5T_01978): tRNA-specific 2-thiouridylase mnmA [K00566; EC 2.8.1.13]
  moaE (B5T_00605): Molybdopterin synthase subunit MoaE [K03635; EC 2.8.1.12]
  moaE (B5T_02843): Molybdopterin synthase subunit MoaE [K03635; EC 2.8.1.12]
  moaA (B5T_00604): Molybdenum cofactor biosynthesis protein A [K03639; EC 4.1.99.22]
  moaA (B5T_02844): Molybdenum cofactor biosynthesis protein A [K03639; EC 4.1.99.22]
  moeB (B5T_03623): Molybdopterin synthase sulfurylase MoeB [K21029; EC 2.7.7.80]
  moaC (B5T_00606): Molybdenum cofactor biosynthesis protein [K03637; EC 4.6.1.17]
  B5T_00229: Thiamine biosynthesis protein ThiS [K03154]
